Rhodococcus sp. P1Y
===================

Carbohydrate-active enzymes of this genome, by CAZy family (locus or protein name [GenBank protein]).
Taxonomy ID: 1302308
Lineage: cellular organisms; Bacteria; Bacillati; Actinomycetota; Actinomycetes; Mycobacteriales; Nocardiaceae; Rhodococcus; unclassified Rhodococcus (in: high G+C Gram-positive bacteria)
Glycoside Hydrolases (GH) in 41 proteins; GlycosylTransferases (GT) in 57 proteins; Carbohydrate Esterases (CE) in 6 proteins; Carbohydrate-Binding Modules (CBM) in 5 proteins

GH2 (1): D8W71_07330 [AYJ48179.1]
GH3 (2): D8W71_05945 [AYJ47957.1]; D8W71_08275 [AYJ51637.1]
GH13 (6): D8W71_07465 (TreS) [AYJ48200.1]; D8W71_04770 [AYJ47769.1]; D8W71_21425 [AYJ52099.1]; D8W71_20125 [AYJ52057.1]; D8W71_24175 [AYJ50869.1]; D8W71_18590 (TreY) [AYJ49971.1]
GH15 (3): D8W71_00770 [AYJ47106.1]; D8W71_19730 [AYJ50150.1]; D8W71_27035 (OtsB) [AYJ51354.1]
GH25 (1): D8W71_03850 [AYJ51497.1]
GH26 (1): D8W71_23110 [AYJ50688.1]
GH39 (3): D8W71_06730 [AYJ48078.1]; D8W71_06735 [AYJ51594.1]; D8W71_06740 [AYJ51595.1]
GH43 (1): D8W71_12105 [AYJ48960.1]
GH57 (1): D8W71_14585 [AYJ51845.1]
GH63 (1): D8W71_03845 [AYJ47615.1]
GH76 (1): D8W71_26445 [AYJ51252.1]
GH77 (1): D8W71_19995 (MalQ) [AYJ50191.1]
GH78 (1): D8W71_08270 [AYJ48336.1]
GH114 (1): D8W71_07155 [AYJ51605.1]
GH183 (3): D8W71_03710 [AYJ47592.1]; D8W71_22535 [AYJ52127.1]; D8W71_06010 [AYJ47967.1]
GHnc (9): D8W71_09735 [AYJ48567.1]; D8W71_04185 [AYJ47666.1]; D8W71_11150 [AYJ48796.1]; D8W71_01980 [AYJ51434.1]; D8W71_24615 [AYJ50945.1]; D8W71_23845 (fragment) [AYJ50810.1]; D8W71_15530 (fragment) [AYJ49496.1]; D8W71_14270 [AYJ49302.1]; D8W71_24130 [AYJ50860.1]
GT1 (5): D8W71_00385 (fragment) [AYJ47041.1]; D8W71_03460 (fragment) [AYJ47554.1]; D8W71_04655 [AYJ47749.1]; D8W71_15685 (fragment) [AYJ51890.1]; D8W71_13805 [AYJ49236.1]
GT2 (15): D8W71_06040 [AYJ47973.1]; D8W71_02415 [AYJ47388.1]; D8W71_04260 [AYJ47678.1]; D8W71_10850 [AYJ48746.1]; D8W71_02590 [AYJ47417.1]; D8W71_02410 [AYJ47387.1]; D8W71_09045 [AYJ48451.1]; D8W71_02400 [AYJ51444.1]; D8W71_23100 [AYJ50686.1]; D8W71_18800 [AYJ50006.1]; D8W71_12290 [AYJ51757.1]; D8W71_01965 [AYJ51433.1]; D8W71_12650 (MftF) [AYJ49047.1]; D8W71_13890 [AYJ49249.1]; D8W71_15415 [AYJ49476.1]
GT4 (17): D8W71_06870 [AYJ48101.1]; D8W71_05830 [AYJ47938.1]; D8W71_05105 [AYJ47826.1]; D8W71_06810 [AYJ48091.1]; D8W71_07265 [AYJ48166.1]; D8W71_07260 [AYJ51610.1]; D8W71_23900 (GlgA) [AYJ50818.1]; D8W71_24915 [AYJ52179.1]; D8W71_16240 [AYJ49602.1]; D8W71_14580 [AYJ49348.1]; D8W71_18890 [AYJ52009.1]; D8W71_20395 [AYJ50246.1]; D8W71_12270 [AYJ48986.1]; D8W71_06840 (fragment) [AYJ51598.1]; D8W71_25355 (MshA) [AYJ52197.1]; D8W71_17030 [AYJ49727.1]; D8W71_05905 [AYJ51562.1]
GT20 (1): D8W71_07620 [AYJ48229.1]
GT28 (1): D8W71_18720 (MurG) [AYJ52002.1]
GT35 (1): D8W71_21420 [AYJ50414.1]
GT39 (1): D8W71_10920 [AYJ48757.1]
GT51 (2): D8W71_00740 [AYJ47103.1]; D8W71_03970 [AYJ51502.1]
GT53 (2): D8W71_02505 [AYJ47401.1]; D8W71_02500 [AYJ47400.1]
GT81 (2): D8W71_09645 [AYJ48550.1]; D8W71_23925 [AYJ50822.1]
GT85 (1): D8W71_02490 [AYJ47398.1]
GT87 (2): D8W71_18850 [AYJ50012.1]; D8W71_24115 (fragment) [AYJ50858.1]
GT89 (1): D8W71_02575 [AYJ47414.1]
GT119 (2): D8W71_18725 (FtsW) [AYJ49993.1]; D8W71_03435 [AYJ47550.1]
GTnc (4): D8W71_06860 [AYJ48099.1]; D8W71_06765 [AYJ48083.1]; D8W71_06755 [AYJ48081.1]; D8W71_05205 [AYJ51538.1]
CE1 (3): D8W71_02560 [AYJ47412.1]; D8W71_02570 [AYJ47413.1]; D8W71_02565 [AYJ51450.1]
CE4 (1): D8W71_15110 (PuuE) [AYJ51866.1]
CE14 (2): D8W71_24380 (McA) [AYJ50906.1]; D8W71_24090 (MshB) [AYJ50853.1]
CBM48+GH13 (5): D8W71_21430 (GlgB) [AYJ52100.1]; D8W71_12245 (GlgX) [AYJ48981.1]; D8W71_18595 (TreZ) [AYJ49972.1]; D8W71_14540 (GlgX) [AYJ51842.1]; D8W71_18585 (GlgX) [AYJ49970.1]